Urate degradation in Talaromyces atroroseus

Class: Purine metabolism. Proteins placed by automatic annotation (unreviewed entries).

Sub-pathway: (S)-allantoin from urate
Step 1 of 3: factor independent urate hydroxylase (EC 1.7.3.3). Genes: UA08_07626 (A0A225AAQ2)
  urate + O2 + H2O = 5-hydroxyisourate + H2O2 [RHEA:21368]
